Protein biosynthesis > ribosome biogenesis > small ribosomal subunit (SSU) > SSU proteome > associated component RACK1
Digitaria exilis, MapMan bin assignment (PLAZA 5.0)

Identifier: 17.1.3.1.33
Parent bin: Protein biosynthesis > ribosome biogenesis > small ribosomal subunit (SSU) > SSU proteome

Genes assigned to this bin (5):
Dexi3B01G0017510 Dexi3A01G0017050 Dexi5B01G0023970 Dexi5A01G0023400 DexiUA01G0023230
